A KEGG organism pathway
Organism: Bartonella taylorii (Prokaryotes > Bacteria > Alphaproteobacteria > Bartonella)
Projected from a reference pathway through KEGG orthologs, so not all of it need apply to this organism.

## Reactions
- Geranylgeranyl diphosphate => Prephytoene diphosphate. 2 Geranylgeranyl diphosphate <=> Diphosphate + Prephytoene diphosphate (R02065, EC 2.5.1.32). Catalysed by 15-cis-phytoene synthase: LAJ60_00445.
- Prephytoene diphosphate => 15-cis-Phytoene. Prephytoene diphosphate <=> Diphosphate + 15-cis-Phytoene (R04218, EC 2.5.1.32). Catalysed by 15-cis-phytoene synthase: LAJ60_00445.
- Prephytoene diphosphate => 15-cis-Phytoene. Prephytoene diphosphate <=> all-trans-Phytoene + Diphosphate (R07270, EC 2.5.1.32). Catalysed by 15-cis-phytoene synthase: LAJ60_00445.

This pathway is Carotenoid biosynthesis - Bartonella taylorii.
KEGG pathway btay00906
Class: Metabolism > Metabolism of terpenoids and polyketides
